Propanoate metabolism - Bacillus aerius
KEGG pathway baei00640
Organism: Bacillus aerius (Prokaryotes > Bacteria > Bacilli > Bacillus)
The steps and any description are KEGG's general ones. This genome's genes are matched to them by orthology.
Class: Metabolism > Carbohydrate metabolism

## Reactions
Propanoyl-CoA <=> Propenoyl-CoA. Electron-transferring flavoprotein + Propanoyl-CoA <=> Reduced electron-transferring flavoprotein + Propenoyl-CoA (R04432, EC 1.3.8.1). Catalysed by butyryl-CoA dehydrogenase: RE735_02415.
3-Oxopropanoate => Acetyl-CoA. 3-Oxopropanoate + CoA + NAD+ <=> Acetyl-CoA + CO2 + NADH + H+ (R00705, EC 1.2.1.18, 1.2.1.27). Catalysed by malonate-semialdehyde dehydrogenase (acetylating) / methylmalonate-semialdehyde dehydrogenase: RE735_10785.
3-Oxopropanoate => Acetyl-CoA. 3-Oxopropanoate + CoA + NADP+ <=> Acetyl-CoA + CO2 + NADPH + H+ (R00706, EC 1.2.1.18). Catalysed by malonate-semialdehyde dehydrogenase (acetylating) / methylmalonate-semialdehyde dehydrogenase: RE735_10785.
(S)-Methylmalonyl-CoA <=> (R)-Methylmalonyl-CoA. (R)-Methylmalonyl-CoA <=> (S)-Methylmalonyl-CoA (R02765, EC 5.1.99.1). Catalysed by methylmalonyl-CoA/ethylmalonyl-CoA epimerase: RE735_09040.
Oxaloacetate + Propanoyl-CoA <=> 2-Methylcitrate. 2-Methylcitrate + CoA <=> Propanoyl-CoA + Oxaloacetate + H2O (R00931, EC 2.3.3.5). Catalysed by 2-methylcitrate synthase: citZ (RE735_06600).
2-Methylcitrate => (Z)-But-2-ene-1,2,3-tricarboxylate. 2-Methylcitrate <=> (Z)-But-2-ene-1,2,3-tricarboxylate + H2O (R04424, EC 4.2.1.79). Catalysed by 2-methylcitrate dehydratase: RE735_10490.
(Z)-But-2-ene-1,2,3-tricarboxylate <=> (2S,3R)-3-Hydroxybutane-1,2,3-tricarboxylate. (2S,3R)-3-Hydroxybutane-1,2,3-tricarboxylate <=> (Z)-But-2-ene-1,2,3-tricarboxylate + H2O (R04425, EC 4.2.1.99). Catalysed by aconitate hydratase A / 2-methylisocitrate dehydratase: acnA (RE735_10900).
(2S,3R)-3-Hydroxybutane-1,2,3-tricarboxylate <=> Succinate. (2S,3R)-3-Hydroxybutane-1,2,3-tricarboxylate <=> Pyruvate + Succinate (R00409, EC 4.1.3.30). Catalysed by methylisocitrate lyase: prpB (RE735_10495).
Propanoyl-CoA <=> Propionyladenylate. Propionyladenylate + CoA <=> AMP + Propanoyl-CoA (R00926, EC 6.2.1.1). Catalysed by acetyl-CoA synthetase: acsA (RE735_06295), RE735_06375, RE735_10745.
Propionyladenylate <=> Propanoate. ATP + Propanoate <=> Diphosphate + Propionyladenylate (R01354, EC 6.2.1.1). Catalysed by acetyl-CoA synthetase: acsA, RE735_06375, RE735_10745.
Propanoyl phosphate <=> Propanoyl-CoA. Propanoyl-CoA + Orthophosphate <=> Propanoyl phosphate + CoA (R00921, EC 2.3.1.8). Catalysed by phosphate acetyltransferase: pta (RE735_02210).
Thiamin diphosphate + 2-Oxobutanoate => 2-(alpha-Hydroxypropyl)thiamine diphosphate. 2-Oxobutanoate + Thiamin diphosphate <=> 2-(alpha-Hydroxypropyl)thiamine diphosphate + CO2 (R10996, EC 1.2.4.4). Catalysed by 2-oxoisovalerate dehydrogenase E1 component subunit alpha: RE735_08980; 2-oxoisovalerate dehydrogenase E1 component subunit beta: RE735_08985.
2-(alpha-Hydroxypropyl)thiamine diphosphate + Enzyme N6-(lipoyl)lysine <=> Enzyme N6-(S-propyldihydrolipoyl)lysine + Thiamin diphosphate (R10997, EC 1.2.4.4). Catalysed by 2-oxoisovalerate dehydrogenase E1 component subunit alpha: RE735_08980; 2-oxoisovalerate dehydrogenase E1 component subunit beta: RE735_08985.
Enzyme N6-(S-propyldihydrolipoyl)lysine => Enzyme N6-(dihydrolipoyl)lysine + Propanoyl-CoA. Propanoyl-CoA + Enzyme N6-(dihydrolipoyl)lysine <=> CoA + Enzyme N6-(S-propyldihydrolipoyl)lysine (R10998, EC 2.3.1.168). Catalysed by 2-oxoisovalerate dehydrogenase E2 component (dihydrolipoyl transacylase): RE735_08990.
Enzyme N6-(dihydrolipoyl)lysine => Enzyme N6-(lipoyl)lysine. Enzyme N6-(dihydrolipoyl)lysine + NAD+ <=> Enzyme N6-(lipoyl)lysine + NADH + H+ (R07618, EC 1.8.1.4). Catalysed by dihydrolipoyl dehydrogenase: lpdA (RE735_08975), lpdA (RE735_12555), lpdA (RE735_13475).
Propanoate <=> Propanoyl phosphate. ATP + Propanoate <=> ADP + Propanoyl phosphate (R01353, EC 2.7.2.1). Catalysed by acetate kinase: RE735_06490.
beta-Alanine <=> 3-Oxopropanoate. beta-Alanine + 2-Oxoglutarate <=> 3-Oxopropanoate + L-Glutamate (R00908, EC 2.6.1.19). Catalysed by 4-aminobutyrate aminotransferase / (S)-3-amino-2-methylpropionate transaminase / 5-aminovalerate transaminase: gabT (RE735_17015).
Acetyl-CoA => Malonyl-CoA. ATP + Acetyl-CoA + HCO3- <=> ADP + Orthophosphate + Malonyl-CoA (R00742, EC 6.4.1.2). Catalysed by acetyl-CoA carboxylase, biotin carboxylase subunit: accC (RE735_08875), RE735_10720; acetyl-CoA carboxylase carboxyl transferase subunit alpha: accA (RE735_06570); acetyl-CoA carboxylase carboxyl transferase subunit beta: accD (RE735_06565); acetyl-CoA carboxylase biotin carboxyl carrier protein: accB (RE735_08870), RE735_10725.
(S)-Methylmalonate semialdehyde => Propanoyl-CoA. (S)-Methylmalonate semialdehyde + CoA + NAD+ <=> Propanoyl-CoA + CO2 + NADH + H+ (R00935, EC 1.2.1.27). Catalysed by malonate-semialdehyde dehydrogenase (acetylating) / methylmalonate-semialdehyde dehydrogenase: RE735_10785.
Succinate <=> Succinyl-CoA. ATP + Succinate + CoA <=> ADP + Orthophosphate + Succinyl-CoA (R00405, EC 6.2.1.5). Catalysed by succinyl-CoA synthetase alpha subunit: sucD (RE735_11795); succinyl-CoA synthetase beta subunit: sucC (RE735_11800).
2-Hydroxybutanoic acid <=> 2-Oxobutanoate. 2-Hydroxybutanoic acid + NAD+ <=> 2-Oxobutanoate + NADH + H+ (R01000, EC 1.1.1.27). Catalysed by L-lactate dehydrogenase: RE735_17430.
Glycerone phosphate => Methylglyoxal. Glycerone phosphate <=> Methylglyoxal + Orthophosphate (R01016, EC 4.2.3.3). Catalysed by methylglyoxal synthase: mgsA (RE735_09820).
(S)-Lactaldehyde <=> Methylglyoxal. (S)-Lactaldehyde + NADP+ <=> Methylglyoxal + NADPH + H+ (R02260, EC 1.1.1.283). Catalysed by methylglyoxal/glyoxal reductase: RE735_03985.

## Modules complete in this genome
Methylcitrate cycle (M00982)
